Oxidative Phosphorylation in Avibacterium paragallinarum JF4211
Subsystem of EMBL GEMs Avibacterium paragallinarum JF4211, a genome-scale metabolic model of Avibacterium paragallinarum JF4211. It holds 26 reactions and 16 genes.
The model file names no subsystems; reactions are grouped by the subsystem or pathway that their identifiers have in BiGG, VMH, KEGG or MetaCyc, so a group may be only a fragment of its pathway.

reaction | equation | compartment | EC | gene rule | PMID
CYTBD: Cytochrome oxidase bd (ubiquinol-8: 2 protons) | 2 H+ [cytosol] + 0.5 O2 [cytosol] + Ubiquinol-8 [cytosol] → H2O [cytosol] + Ubiquinone-8 [cytosol] + 2 H+ [extracellular space] | several | - | WP_017806939.1 and WP_017806940.1 | -
CYTBDpp: Cytochrome oxidase bd (ubiquinol-8: 2 protons) (periplasm) | 2 H+ [cytosol] + 0.5 O2 [cytosol] + Ubiquinol-8 [cytosol] → H2O [cytosol] + Ubiquinone-8 [cytosol] + 2 H+ [periplasm] | several | - | WP_017806939.1 and WP_017806940.1 | -
FDH2: Formate dehydrogenase (quinone-8: 2 protons) | Formate [cytosol] + 3 H+ [cytosol] + Ubiquinone-8 [cytosol] → CO2 [cytosol] + Ubiquinol-8 [cytosol] + 2 H+ [extracellular space] | several | 1.2.2.1 | WP_017806787.1 and fdxH and WP_017806789.1 | -
FDH4pp: Formate dehydrogenase (quinone-8) (periplasm) | 2 H+ [cytosol] + Ubiquinone-8 [cytosol] + Formate [periplasm] → Ubiquinol-8 [cytosol] + CO2 [periplasm] + H+ [periplasm] | several | - | (WP_017806787.1 and WP_017806789.1) or (fdxH and WP_017806789.1) or (WP_017806786.1 and fdxH and WP_017806789.1) or (WP_017806787.1 and fdxH and WP_017806789.1) | -
FDH4pp_1: Formate dehydrogenase (quinone-8) (periplasm) | 2 H+ [cytosol] + Ubiquinone-8 [cytosol] + Formate [periplasm] → CO2 [cytosol] + Ubiquinol-8 [cytosol] + H+ [periplasm] | several | 1.2.2.1 | WP_017806787.1 and fdxH and WP_017806789.1 | -
G3PD5: Glycerol-3-phosphate dehydrogenase (ubiquinone-8) | Glycerol 3-phosphate + Ubiquinone-8 → Dihydroxyacetone phosphate + Ubiquinol-8 | cytosol | - | WP_017807316.1 and WP_021723617.1 | -
NADH5: NADH dehydrogenase (ubiquinone-8 ) | H+ + NADH + Ubiquinone-8 → NAD+ + Ubiquinol-8 | cytosol | - | WP_017806345.1 | -
NADPHQR2: NADPH Quinone Reductase (Ubiquinone-8) | H+ + NADPH + Ubiquinone-8 → NADP+ + Ubiquinol-8 | cytosol | - | WP_017806681.1 | -
NADTRHD: NAD transhydrogenase | NAD+ + NADPH → NADH + NADP+ | cytosol | 1.6.1.3 | WP_017805920.1 and WP_017805921.1 | -
QRr | H+ + NADPH + Ubiquinone → NADP+ + Ubiquinol | cytosol | - | WP_021724159.1 | -
THD2: NAD(P) transhydrogenase | NADH [cytosol] + NADP+ [cytosol] + 2 H+ [extracellular space] → 2 H+ [cytosol] + NAD+ [cytosol] + NADPH [cytosol] | several | 1.6.1.1 | WP_017805920.1 and WP_017805921.1 | -
THD2pp: NAD(P) transhydrogenase (periplasm) | NADH [cytosol] + NADP+ [cytosol] + 2 H+ [periplasm] → 2 H+ [cytosol] + NAD+ [cytosol] + NADPH [cytosol] | several | 1.6.1.1 | WP_017805920.1 and WP_017805921.1 | -
TRDR: Thioredoxin reductase (NADPH) | H+ + NADPH + Oxidized thioredoxin → NADP+ + Reduced thioredoxin | cytosol | 1.8.1.9 | WP_017806149.1 or HBL79_RS05680 or (WP_017805006.1 and WP_017806149.1) or (WP_017806149.1 and HBL79_RS05680) | -
CYTBD2pp: Cytochrome oxidase bd (menaquinol-8: 2 protons) (periplasm) | 2 H+ [cytosol] + Menaquinol 8 [cytosol] + 0.5 O2 [cytosol] → H2O [cytosol] + Menaquinone 8 [cytosol] + 2 H+ [periplasm] | several | - | WP_017806939.1 and WP_017806940.1 | -
FDH3: Formate Dehydrogenase (menaquinone-8: 2 protons) | Formate [cytosol] + 3 H+ [cytosol] + Menaquinone 8 [cytosol] → CO2 [cytosol] + Menaquinol 8 [cytosol] + 2 H+ [extracellular space] | several | 1.2.2.1 | WP_017806787.1 and fdxH and WP_017806789.1 | -
FDH5pp: Formate Dehydrogenase (menaquinone-8) (periplasm) | 2 H+ [cytosol] + Menaquinone 8 [cytosol] + Formate [periplasm] → Menaquinol 8 [cytosol] + CO2 [periplasm] + H+ [periplasm] | several | - | (fdxH and WP_017806789.1) or (WP_017806786.1 and fdxH and WP_017806789.1) or (WP_017806787.1 and fdxH and WP_017806789.1) | -
FDH5pp_1: Formate Dehydrogenase (menaquinone-8) (periplasm) | 2 H+ [cytosol] + Menaquinone 8 [cytosol] + Formate [periplasm] → CO2 [cytosol] + Menaquinol 8 [cytosol] + H+ [periplasm] | several | 1.2.2.1 | WP_017806787.1 and fdxH and WP_017806789.1 | -
G3PD6: Glycerol-3-phosphate dehydrogenase (menaquinone-8) | Glycerol 3-phosphate + Menaquinone 8 → Dihydroxyacetone phosphate + Menaquinol 8 | cytosol | - | WP_017807316.1 and WP_021723617.1 | -
NADH10: NADH dehydrogenase (menaquinone-8 & 0 protons) | H+ + Menaquinone 8 + NADH → Menaquinol 8 + NAD+ | cytosol | - | WP_017806345.1 | -
NADPHQR3: NADPH Quinone Reductase (Menaquinone-8) | H+ + Menaquinone 8 + NADPH → Menaquinol 8 + NADP+ | cytosol | - | WP_017806681.1 | -
DMSOR2pp: Dimethyl sulfoxide reductase (Demethylmenaquinol 8) (periplasm) | 2-Demethylmenaquinol 8 [cytosol] + Dimethyl sulfoxide [periplasm] → 2-Demethylmenaquinone 8 [cytosol] + Dimethyl sulfide [periplasm] + H2O [periplasm] | several | - | - | -
G3PD7: Glycerol-3-phosphate dehydrogenase (demethylmenaquinone-8) | 2-Demethylmenaquinone 8 + Glycerol 3-phosphate → 2-Demethylmenaquinol 8 + Dihydroxyacetone phosphate | cytosol | 1.1.99.5 | WP_017807316.1 and WP_021723617.1 | -
TETDHpp2: Tetrathionate Dehydrogenase Demethylmenaquinol 8 periplasm | 2-Demethylmenaquinol 8 [cytosol] + Tetrathionate [periplasm] → 2-Demethylmenaquinone 8 [cytosol] + 2 H+ [periplasm] + 2 Thiosulfate [periplasm] | several | - | - | -
NADH9: NADH dehydrogenase (demethylmenaquinone-8 & 0 protons) | 2-Demethylmenaquinone 8 + H+ + NADH → 2-Demethylmenaquinol 8 + NAD+ | cytosol | - | WP_017806345.1 | -
TMAOR2pp: Trimethylamine N-oxide reductase (demethylmenaquinol 8) (periplasm) | 2-Demethylmenaquinol 8 [cytosol] + H+ [periplasm] + Trimethylamine N-oxide [periplasm] → 2-Demethylmenaquinone 8 [cytosol] + H2O [periplasm] + Trimethylamine [periplasm] | several | - | - | -
NADPHQR4: NADPH Quinone Reductase (2-Demethylmenaquinone-8) | 2-Demethylmenaquinone 8 + H+ + NADPH → 2-Demethylmenaquinol 8 + NADP+ | cytosol | - | WP_017806681.1 | -